RNA biosynthesis > RNA polymerase II-dependent transcription > transcription co-activation > MEDIATOR complex > middle module > component MED4
Brassica oleracea, MapMan bin assignment (PLAZA 5.0)

Identifier: 15.3.4.4.2.1
Parent bin: RNA biosynthesis > RNA polymerase II-dependent transcription > transcription co-activation > MEDIATOR complex > middle module

Genes assigned to this bin (2):
- BolC3t12680H
- BolC9t60115H
